ATRNL1: predicted functional interactions
Reactome functional interaction network. Organism: Homo sapiens.

- ATRNL1 has a predicted functional interaction (classifier score) with MC4R (0.91).